Carbohydrate-active enzymes of one genome, by CAZy family (locus or protein name [GenBank protein]).
Glycoside Hydrolases (GH) in 48 proteins; GlycosylTransferases (GT) in 28 proteins; Polysaccharide Lyases (PL) in 4 proteins; Carbohydrate Esterases (CE) in 3 proteins; Carbohydrate-Binding Modules (CBM) in 12 proteins

GH2
  A3Q33_17810 [ARD45983.1]
GH3
  A3Q33_01805 [ARD43160.1]
  A3Q33_17675 [ARD46722.1]
  A3Q33_14865 [ARD45456.1]
  A3Q33_17500 [ARD45928.1]
GH10
  A3Q33_17595 [ARD46721.1]
  A3Q33_17660 [ARD45958.1]
GH10+CBM22+CBM22
  A3Q33_17510 [ARD45930.1]
GH13
  A3Q33_00315 [ARD42908.1]
  A3Q33_15675 [ARD45594.1]
  A3Q33_10090 [ARD44630.1]
GH16
  A3Q33_01820 [ARD43163.1]
  A3Q33_18020 [ARD46020.1]
  A3Q33_18070 [ARD46028.1]
  A3Q33_18065 [ARD46027.1]
GH23
  A3Q33_02290 [ARD43248.1]
  A3Q33_08350 [ARD44327.1]
GH23+CBM50+CBM50+CBM50
  A3Q33_18950 [ARD46183.1]
GH24
  A3Q33_07115 [ARD44107.1]
GH26
  A3Q33_17680 [ARD45961.1]
  A3Q33_17505 [ARD45929.1]
GH31
  A3Q33_00310 [ARD42907.1]
GH36
  A3Q33_00810 [ARD42998.1]
GH42
  A3Q33_00815 [ARD42999.1]
GH43
  A3Q33_17610 [ARD45949.1]
  A3Q33_17770 [ARD46723.1]
GH43+CBM91
  A3Q33_17565 [ARD45941.1]
  A3Q33_17515 [ARD45931.1]
  A3Q33_17590 [ARD45946.1]
GH73
  A3Q33_06415 [ARD46552.1]
  A3Q33_04580 [ARD43643.1]
GH77
  A3Q33_00775 [ARD42991.1]
  A3Q33_15680 [ARD45595.1]
GH82
  A3Q33_17840 [ARD45989.1]
  A3Q33_17830 [ARD45987.1]
  A3Q33_18120 [ARD46036.1]
GH103
  A3Q33_15445 [ARD45557.1]
  A3Q33_01985 [ARD43191.1]
GH110
  A3Q33_17900 [ARD46000.1]
  A3Q33_17930 [ARD46004.1]
GH150
  A3Q33_17935 [ARD46728.1]
GHnc
  A3Q33_07740 [ARD44213.1]
  A3Q33_05085 [ARD43732.1]
  A3Q33_01335 [ARD46464.1]
  A3Q33_19110 [ARD46755.1]
  A3Q33_03745 [ARD43494.1]
GT2
  A3Q33_12625 [ARD45080.1]
  A3Q33_09710 [ARD44560.1]
  A3Q33_04220 [ARD43583.1]
  A3Q33_04245 [ARD46517.1]
  A3Q33_09720 [ARD44562.1]
  A3Q33_09610 [ARD44543.1]
GT4
  A3Q33_09635 [ARD44547.1]
  A3Q33_07415 [ARD44155.1]
  A3Q33_09735 [ARD44565.1]
  A3Q33_07430 [ARD44158.1]
  A3Q33_04225 (fragment) [ARD43584.1]
  A3Q33_09620 [ARD46610.1]
  A3Q33_09730 [ARD44564.1]
  A3Q33_09715 [ARD44561.1]
  A3Q33_04235 [ARD43586.1]
  A3Q33_07435 [ARD44159.1]
GT5
  A3Q33_00740 [ARD42985.1]
GT9
  A3Q33_09305 [ARD46606.1]
GT19
  A3Q33_16140 (LpxB) [ARD46705.1]
GT28
  A3Q33_05935 (MurG) [ARD43892.1]
GT30
  A3Q33_09320 [ARD44489.1]
GT35
  A3Q33_00760 [ARD46453.1]
  A3Q33_15685 [ARD45596.1]
GT51
  A3Q33_07370 [ARD44148.1]
  A3Q33_11380 [ARD44853.1]
GT81
  A3Q33_10095 [ARD44631.1]
GT119
  A3Q33_05940 [ARD43893.1]
  A3Q33_03740 [ARD43493.1]
PL6
  A3Q33_13230 [ARD45182.1]
PL7
  alginate lyase (A3Q33_01005) [ARD43033.1]
PL17
  A3Q33_13235 [ARD46660.1]
CE4
  A3Q33_09645 [ARD46611.1]
  A3Q33_19630 [ARD46761.1]
CE11
  A3Q33_05905 (LpxC) [ARD43887.1]
CBM32+PL7
  A3Q33_00995 [ARD43031.1]
CBM48+GH13
  A3Q33_00765 [ARD42989.1]
  A3Q33_00750 [ARD42987.1]
CBM50
  A3Q33_02990 [ARD46497.1]
  A3Q33_08390 [ARD44335.1]
  A3Q33_09930 [ARD44600.1]
CBM102+CBM102+CBM102
  A3Q33_12190 [ARD45002.1]

This is Colwellia sp. PAMC 21821.